Trehalose biosynthesis in Rhodococcus rhodnii LMG 5362

Class: Glycan biosynthesis. Proteins placed by automatic annotation (unreviewed entries).

Other members. Genes: Rrhod_0141 (R7WTL9)
